Organism: Aquihabitans G128, genome GCF_019048865.1 (Actinomycetota); 11 of 16 orthologous groups of one pathway present.

- RsmA, 16S rRNA A1518 and A1519 N6-dimethyltransferase RsmA/KsgA/DIM1 (COG0030; EC 2.1.1.182): KSP35_RS18300 (WP_216997217.1, 252 aa), KSP35_RS22215 (WP_216997944.1, 276 aa)
  adenosine(1518)/adenosine(1519) in 16S rRNA + 4 S-adenosyl-L-methionine = N(6)-dimethyladenosine(1518)/N(6)-dimethyladenosine(1519) in 16S rRNA + 4 S-adenosyl-L-homocysteine + 4 H(+)
- RsmB, 16S rRNA C967 or C1407 C5-methylase, RsmB/RsmF family (COG0144; EC 2.1.1.176): KSP35_RS03425 (WP_216998948.1, 418 aa)
  cytidine(967) in 16S rRNA + S-adenosyl-L-methionine = 5-methylcytidine(967) in 16S rRNA + S-adenosyl-L-homocysteine + H(+)
- RsmC, 16S rRNA G1207 or 23S rRNA G1835 methylase RsmC/RlmG (COG2813; EC 2.1.1.172;EC 2.1.1.174): KSP35_RS03410 (WP_216998943.1, 224 aa)
  guanosine(1207) in 16S rRNA + S-adenosyl-L-methionine = N(2)-methylguanosine(1207) in 16S rRNA + S-adenosyl-L-homocysteine + H(+); guanosine(1835) in 23S rRNA + S-adenosyl-L-methionine = N(2)-methylguanosine(1835) in 23S rRNA + S-adenosyl-L-homocysteine + H(+)
- RsmD, 16S rRNA G966 N2-methylase RsmD (COG0742; EC 2.1.1.171): KSP35_RS07610 (WP_217000550.1, 202 aa)
  guanosine(966) in 16S rRNA + S-adenosyl-L-methionine = N(2)-methylguanosine(966) in 16S rRNA + S-adenosyl-L-homocysteine + H(+)
- RsmE, 16S rRNA U1498 N3-methylase RsmE (COG1385; EC 2.1.1.193): KSP35_RS01505 (WP_216998485.1, 217 aa)
  uridine(1498) in 16S rRNA + S-adenosyl-L-methionine = N(3)-methyluridine(1498) in 16S rRNA + S-adenosyl-L-homocysteine + H(+)
- RsmG, 16S rRNA G527 N7-methylase RsmG (COG0357; EC 2.1.1.170): KSP35_RS15780 (WP_216996777.1, 211 aa)
  guanosine(527) in 16S rRNA + S-adenosyl-L-methionine = N(7)-methylguanosine(527) in 16S rRNA + S-adenosyl-L-homocysteine
- RmsH, 16S rRNA C1402 N4-methylase RsmH (COG0275; EC 2.1.1.199): KSP35_RS05580 (WP_216999698.1, 322 aa)
  cytidine(1402) in 16S rRNA + S-adenosyl-L-methionine = N(4)-methylcytidine(1402) in 16S rRNA + S-adenosyl-L-homocysteine + H(+)
- RsmI, 16S rRNA C1402 (ribose-2'-O) methylase RsmI (COG0313; EC 2.1.1.198): KSP35_RS10680 (WP_217001644.1, 247 aa)
  cytidine(1402) in 16S rRNA + S-adenosyl-L-methionine = 2'-O-methylcytidine(1402) in 16S rRNA + S-adenosyl-L-homocysteine + H(+)
- RimM, 16S rRNA maturation factor RimM (COG0806): KSP35_RS07455 (WP_217000488.1, 157 aa)
- RsuA, 16S rRNA U516 or 23S rRNA U2605 pseudouridylate synthase RsuA (COG1187; EC 5.4.99.19): KSP35_RS04155 (WP_216999180.1, 264 aa)
  uridine(516) in 16S rRNA = pseudouridine(516) in 16S rRNA
- YbeY, 16S rRNA maturation RNase YbeY (COG0319): KSP35_RS06215 (WP_216999928.1, 185 aa)
Not found in this genome: IMP4 (COG2136), Nop10 (COG2260), Tsr3 (COG2042), GAR1 (COG3277), RlmE (COG0293)

Pathway or system: 16S rRNA modification.
